Pathway: Alanine, aspartate and glutamate metabolism - Anaerocolumna chitinilytica
KEGG pathway acht00250
Organism: Anaerocolumna chitinilytica (Prokaryotes > Bacteria > Clostridia > Anaerocolumna)
The steps and any description are KEGG's general ones. This genome's genes are matched to them by orthology.
Class: Metabolism > Amino acid metabolism

## Reactions
4-Aminobutanoate <=> Succinate semialdehyde. 4-Aminobutanoate + 2-Oxoglutarate <=> Succinate semialdehyde + L-Glutamate (R01648, EC 2.6.1.19). Catalysed by 4-aminobutyrate aminotransferase / (S)-3-amino-2-methylpropionate transaminase / 5-aminovalerate transaminase: gabT (bsdcttw_36490).
L-Glutamate <=> Ammonia + 2-Oxoglutarate. L-Glutamate + NADP+ + H2O <=> 2-Oxoglutarate + Ammonia + NADPH + H+ (R00248, EC 1.4.1.13, 1.4.1.4). Catalysed by glutamate dehydrogenase (NADP+): gdhA (bsdcttw_07900); glutamate synthase (NADPH) large chain: bsdcttw_12380; glutamate synthase (NADPH) small chain: gltD (bsdcttw_12390), bsdcttw_21890, aspB (bsdcttw_30100), bsdcttw_38190.
L-Glutamine + 2-Oxoglutarate => L-Glutamate. 2 L-Glutamate + NADP+ <=> L-Glutamine + 2-Oxoglutarate + NADPH + H+ (R00114, EC 1.4.1.13). Catalysed by glutamate synthase (NADPH) large chain: bsdcttw_12380; glutamate synthase (NADPH) small chain: gltD, bsdcttw_21890, aspB, bsdcttw_38190.
L-Glutamate => L-Glutamine. ATP + L-Glutamate + Ammonia <=> ADP + Orthophosphate + L-Glutamine (R00253, EC 6.3.1.2). Catalysed by glutamine synthetase: bsdcttw_12260, bsdcttw_25220.
L-Glutamine => Ammonia + L-Glutamate. L-Glutamine + H2O <=> L-Glutamate + Ammonia (R00256, EC 6.3.5.5). Catalysed by carbamoyl-phosphate synthase large subunit: carB1 (bsdcttw_11800); carbamoyl-phosphate synthase small subunit: carA (bsdcttw_11790).
L-Glutamine => Carbamoyl phosphate. 2 ATP + L-Glutamine + HCO3- + H2O <=> 2 ADP + Orthophosphate + L-Glutamate + Carbamoyl phosphate (R00575, EC 6.3.5.5). Catalysed by carbamoyl-phosphate synthase large subunit: carB1; carbamoyl-phosphate synthase small subunit: carA.
L-Glutamine => D-Glucosamine 6-phosphate. L-Glutamine + D-Fructose 6-phosphate <=> L-Glutamate + D-Glucosamine 6-phosphate (R00768, EC 2.6.1.16). Catalysed by glutamine---fructose-6-phosphate transaminase (isomerizing): glmS (bsdcttw_25280).
L-Glutamine => 5-Phosphoribosylamine. 5-Phosphoribosylamine + Diphosphate + L-Glutamate <=> L-Glutamine + 5-Phospho-alpha-D-ribose 1-diphosphate + H2O (R01072, EC 2.4.2.14). Catalysed by amidophosphoribosyltransferase: purF (bsdcttw_07330).
L-Aspartate <=> Oxaloacetate. L-Aspartate + 2-Oxoglutarate <=> Oxaloacetate + L-Glutamate (R00355, EC 2.6.1.1). Catalysed by aspartate aminotransferase: bsdcttw_06820.
L-Asparagine => L-Aspartate. L-Asparagine + H2O <=> L-Aspartate + Ammonia (R00485, EC 3.5.1.1). Catalysed by L-asparaginase: ansA (bsdcttw_27560).
L-Aspartate => Fumarate. L-Aspartate <=> Fumarate + Ammonia (R00490, EC 4.3.1.1). Catalysed by aspartate ammonia-lyase: aspA (bsdcttw_31720), ansB (bsdcttw_39570).
L-Aspartate <=> L-Asparagine. ATP + L-Aspartate + L-Glutamine + H2O <=> AMP + Diphosphate + L-Asparagine + L-Glutamate (R00578, EC 6.3.5.4). Catalysed by asparagine synthase (glutamine-hydrolysing): bsdcttw_13850, asnO (bsdcttw_33950).
L-Aspartate => N6-(1,2-Dicarboxyethyl)-AMP. GTP + IMP + L-Aspartate <=> GDP + Orthophosphate + N6-(1,2-Dicarboxyethyl)-AMP (R01135, EC 6.3.4.4). Catalysed by adenylosuccinate synthase: purA (bsdcttw_07430).
N6-(1,2-Dicarboxyethyl)-AMP => Fumarate. N6-(1,2-Dicarboxyethyl)-AMP <=> Fumarate + AMP (R01083, EC 4.3.2.2). Catalysed by adenylosuccinate lyase: bsdcttw_07340.
L-Aspartate => N-Carbamoyl-L-aspartate. Carbamoyl phosphate + L-Aspartate <=> Orthophosphate + N-Carbamoyl-L-aspartate (R01397, EC 2.1.3.2). Catalysed by aspartate carbamoyltransferase catalytic subunit: pyrB (bsdcttw_28820); aspartate carbamoyltransferase regulatory subunit: pyrI (bsdcttw_28830).
L-Aspartate => N-(L-Arginino)succinate. ATP + L-Citrulline + L-Aspartate <=> AMP + Diphosphate + N-(L-Arginino)succinate (R01954, EC 6.3.4.5). Catalysed by argininosuccinate synthase: bsdcttw_34960.
N-(L-Arginino)succinate => Fumarate. N-(L-Arginino)succinate <=> Fumarate + L-Arginine (R01086, EC 4.3.2.1). Catalysed by argininosuccinate lyase: bsdcttw_34540.
